Steroid degradation - Bacillus smithii
KEGG pathway bsm00984
Organism: Bacillus smithii (Prokaryotes > Bacteria > Bacilli > Bacillus)
Projected from a reference pathway through KEGG orthologs, so not all of it need apply to this organism.
Class: Metabolism > Xenobiotics biodegradation and metabolism

Reactions:
3-[(3aS,4S,5R,7aS)-5-Hydroxy-7a-methyl-1-oxooctahydro-1H-inden-4-yl]-3-oxopropanoyl-CoA => Acetyl-CoA + (3aS,4S,5R,7aS)-5-Hydroxy-7a-methyl-1-oxooctahydro-1H-indene-4-carboxyl-CoA. 3-[(3aS,4S,5R,7aS)-5-Hydroxy-7a-methyl-1-oxooctahydro-1H-inden-4-yl]-3-oxopropanoyl-CoA + CoA <=> (3aS,4S,5R,7aS)-5-Hydroxy-7a-methyl-1-oxooctahydro-1H-indene-4-carboxyl-CoA + Acetyl-CoA (R13479, EC 2.3.1.16). Catalysed by acetyl-CoA acyltransferase: BSM4216_3124.
9-Carboxy-6-methyl-3,7-dioxononanoyl-CoA => Acetyl-CoA + 7-Carboxy-4-methyl-5-oxoheptanoyl-CoA. 9-Carboxy-6-methyl-3,7-dioxononanoyl-CoA + CoA <=> 7-Carboxy-4-methyl-5-oxoheptanoyl-CoA + Acetyl-CoA (R13483, EC 2.3.1.16). Catalysed by acetyl-CoA acyltransferase: BSM4216_3124.
(25R)-3-Oxocholest-4-en-26-oyl-CoA <=> (25S)-3-Oxocholest-4-en-26-oyl-CoA (R13462, EC 5.1.99.4). Catalysed by alpha-methylacyl-CoA racemase: BSM4216_1226.
Propanal <=> Propanoyl-CoA. Propanal + NAD+ + CoA <=> Propanoyl-CoA + NADH + H+ (R09097, EC 1.2.1.87). Catalysed by acetaldehyde/propanal dehydrogenase: BSM4216_0948.
3,24-Dioxocholest-4-en-26-oyl-CoA => Propanoyl-CoA + 3-Oxochol-4-en-24-oyl-CoA. 3,24-Dioxocholest-4-en-26-oyl-CoA + CoA <=> 3-Oxochol-4-en-24-oyl-CoA + Propanoyl-CoA (R13467, EC 2.3.1.16). Catalysed by acetyl-CoA acyltransferase: BSM4216_3124.
3,22-Dioxochol-4-en-24-oyl-CoA => Acetyl-CoA + 3-Oxopregnene-20-carboxyl-CoA. 3,22-Dioxochol-4-en-24-oyl-CoA + CoA <=> 3-Oxopregnene-20-carboxyl-CoA + Acetyl-CoA (R13471, EC 2.3.1.16). Catalysed by acetyl-CoA acyltransferase: BSM4216_3124.
